Organism: Arabidopsis lyrata
Source: AlyrataCyc enzyme list, placed on PMN pathways by enzyme name (computationally predicted pathway/genome database)

Steps:
1. H2O + L-arginine => urea + L-ornithine (EC 3.5.3.1)
   enzyme: arginase, encoded by AL6G41660, AL6G42730, AL6G42680
2. L-ornithine + 2-oxoglutarate => L-glutamate + L-glutamate 5-semialdehyde (EC 2.6.1.13)
   enzyme: ornithine aminotransferase, encoded by AL7G39290, AL8G12290
3. L-glutamate 5-semialdehyde + H2O + NAD+ => L-glutamate + NADH + 2 H+ (EC 1.2.1.88)
   enzyme: 1-pyrroline-5-carboxylate dehydrogenase, encoded by AL5G36820, AL4G37340, AL8G39420

Genes (8): AL6G41660, AL6G42730, AL6G42680, AL7G39290, AL8G12290, AL5G36820, AL4G37340, AL8G39420

The pathway described above is: L-arginine degradation I (arginase pathway)

Identifier: ARGASEDEG-PWY
Synonyms: L-arginase degradative pathway; L-glutamate biosynthesis
Pathway class: L-arginine Degradation; L-glutamate Biosynthesis
Evidence in the reference record: computational

Summary (from the reference record of this pathway):
General Background Arginase-mediated L-arginine degradation is widely distributed in the biosphere, and is found in all primary kingdoms [PMID 8759304]. The first step in this process, catalyzed by the enzyme arginase, is the hydrolysis of L-arginine to form L-ornithine and urea. There are many variations of the arginase pathway, since the fate of the products of the arginase reaction may be different in different organisms. Variants of arginase-based L-arginine-degradation pathways include arginine degradation I (arginase pathway), arginine degradation VI (arginase 2 pathway), and arginine degradation VII (arginase 3 pathway). About This Pathway This variant is the "classical" arginase pathway, having the widest distribution. The pathway is found in mammals as well as many bacteria. In this pathway L-arginine is converted into L-glutamate in a series of three steps; following the initial step, catalyzed by arginase, L-ornithine is converted to L-glutamate γ-semialdehyde by ornithine aminotransferase (OAT). L-glutamate γ-semialdehyde undergoes a spontaneous conversion to (S)-1-pyrroline-5-carboxylate, which is then converted in the third step, catalyzed by Δ-1-pyrroline-5-carboxylate dehydrogenase, to L-glutamate. In a subsequent step glutamate dehydrogenase (GDH) removes the amino group from L-glutamate, generating 2-oxoglutarate, which is fed to the TCA cycle (see glutamate degradation I). Such conversion into L-glutamate is a common route for the degradation of amino acids, including L-glutamine, L-histidine, and L-proline (see the pathways glutamine degradation I, histidine degradation I and proline degradation). In mammals, the enzymes catalyzing the reactions of this pathway are present in the mitochondrial matrix. There are two isoforms of mammalian arginases - a mitochondrial form, including the humane arginase type 2, and a cytosolic form, which includes the human arginase type 1. The cytosolic arginases, however, are believed to be involved mostly in the urea cycle (see urea cycle) [PMID 6408859], although this notion has been questioned [PMID 15050972]. Human arginases were found in many tissues, including kidney and prostate, brain, skeletal muscle, placenta, lung, mammary gland, macrophage, uterus, testis, and gut [PMID 9256072, 15050972]. In prokaryotes, this pathway is used for the catabolism of L-arginine as either a carbon or a nitrogen source. Arginases have been detected in and characterized from several species, including bacilii [PMID 2029528, 7540694], agrobacteria [PMID 3758074, 3957872], cyanobacteria [PMID 100070, 10648527], Proteus spp. [PMID 4579440], Thermus aquaticus [PMID 64178], and mycobacteria [PMID 13192096]. However, in most of these cases the fate of L-ornithine is not known [PMID 3534538]. In some cases L-arginine can can be utilized by the organism as both carbon and nitrogen source, while in others it is used only as a nitrogen source. In addition, some organisms possess the enzyme urease, which converts the urea formed by arginase into carbon monoxide and ammonia, a favorite nitrogen source. In some strains, such as Bacillus licheniformis, the pathway is subject to strong catabolite repression during growth on glucose [PMID 5674049]. In some strains, the pathway is also subject to nitrogen catabolite repression. Such regulation is species specific and is not universal [PMID 6124533]. Although this pathway was not originally believed to act in plants, later studies provided evidence for its existence [PMID 18419821, 18621980]. For example, in Pinus sylvestris (Scots pine), this pathway appears to be required to provide the glutamate that is needed for glutamine biosynthesis during the early stages of seed germination [PMID 18621980]. However, further work will be required to determine if this is the only pathway that operates in plants, or whether additional pathways such as arginine degradation VI (arginase 2 pathway) can also contribute to arginine degradation [PMID 18419821, 9576796].
